Vesicle trafficking > post-Golgi trafficking > vesicle tethering > RAB-GTPase membrane association
Helianthus annuus, MapMan bin assignment (PLAZA 5.0)

Identifier: 22.3.4.4
Parent bin: Vesicle trafficking > post-Golgi trafficking > vesicle tethering
Child terms with annotated genes: Vesicle trafficking > post-Golgi trafficking > vesicle tethering > RAB-GTPase membrane association > RAB-GTPase geranylgeranyltransferase (RGT) complex (6); Vesicle trafficking > post-Golgi trafficking > vesicle tethering > RAB-GTPase membrane association > RAB-GTPase GDP-dissociation inhibitor (RAB-GDI) (3); Vesicle trafficking > post-Golgi trafficking > vesicle tethering > RAB-GTPase membrane association > RAB-GDI displacement factor (GDF) activities (17)

Vesicle trafficking > post-Golgi trafficking > vesicle tethering > RAB-GTPase membrane association > RAB-GTPase geranylgeranyltransferase (RGT) complex (6):
HanXRQChr02g0051831, HanXRQChr14g0442521, HanXRQChr08g0233481, HanXRQChr08g0233491, HanXRQChr10g0277791, HanXRQChr02g0056321

Vesicle trafficking > post-Golgi trafficking > vesicle tethering > RAB-GTPase membrane association > RAB-GTPase GDP-dissociation inhibitor (RAB-GDI) (3):
- HanXRQChr16g0514571
- HanXRQChr03g0087601
- HanXRQChr14g0448131

Vesicle trafficking > post-Golgi trafficking > vesicle tethering > RAB-GTPase membrane association > RAB-GDI displacement factor (GDF) activities (17):
- HanXRQChr15g0468841
- HanXRQChr11g0346931
- HanXRQChr17g0537421
- HanXRQChr03g0092481
- HanXRQChr13g0412631
- HanXRQChr09g0276401
- HanXRQChr04g0124571
- HanXRQChr01g0016421
- HanXRQChr05g0152091
- HanXRQChr12g0361161
- HanXRQChr06g0173231
- HanXRQChr09g0252741
- HanXRQChr06g0177401
- HanXRQChr10g0313111
- HanXRQChr12g0360641
- HanXRQChr08g0228651
- HanXRQChr01g0012191
